GDP-L-fucose biosynthesis via de novo pathway in Mucilaginibacter conchicola

Class: Nucleotide-sugar biosynthesis. Proteins placed by automatic annotation (unreviewed entries).

Sub-pathway: GDP-L-fucose from GDP-alpha-D-mannose
Step 2 of 2: GDP-L-fucose synthase (EC 1.1.1.271). Genes: fcl (D0C36_07640, A0A372NZ57)
  GDP-beta-L-fucose + NADP(+) = GDP-4-dehydro-alpha-D-rhamnose + NADPH + H(+) [RHEA:18885]
